Organism: Epilithonimonas vandammei. Proteins placed by automatic annotation (unreviewed entries).

Sub-pathway: (S)-tetrahydrodipicolinate from L-aspartate
Step 1 of 4: homoserine dehydrogenase (EC 1.1.1.3). Genes: EIB74_03410 (A0A3G8Y0T3)
  L-homoserine + NADP(+) = L-aspartate 4-semialdehyde + NADPH + H(+) [RHEA:15761]
  L-homoserine + NAD(+) = L-aspartate 4-semialdehyde + NADH + H(+) [RHEA:15757]
Step 1 of 4: aspartate kinase (EC 2.7.2.4). Genes: EIB74_12535 (A0A3G8Y6S0)
  L-aspartate + ATP = 4-phospho-L-aspartate + ADP [RHEA:23776]
Step 1 of 4: aspartate kinase (EC 2.7.2.4); homoserine dehydrogenase (EC 1.1.1.3). Genes: EIB74_07520 (A0A3G8Y3E6)
  L-aspartate + ATP = 4-phospho-L-aspartate + ADP [RHEA:23776]
  L-homoserine + NAD(+) = L-aspartate 4-semialdehyde + NADH + H(+) [RHEA:15757]
  L-homoserine + NADP(+) = L-aspartate 4-semialdehyde + NADPH + H(+) [RHEA:15761]
Step 2 of 4: aspartate-semialdehyde dehydrogenase (EC 1.2.1.11). Genes: asd (EIB74_01660, A0A3G8XZQ2)
  L-aspartate 4-semialdehyde + phosphate + NADP(+) = 4-phospho-L-aspartate + NADPH + H(+) [RHEA:24284]
Step 3 of 4: 4-hydroxy-tetrahydrodipicolinate synthase (EC 4.3.3.7). Genes: dapA (EIB74_04560, A0A3G8Y1M3)
  L-aspartate 4-semialdehyde + pyruvate = (2S,4S)-4-hydroxy-2,3,4,5-tetrahydrodipicolinate + H2O + H(+) [RHEA:34171]
Step 4 of 4: 4-hydroxy-tetrahydrodipicolinate reductase (EC 1.17.1.8). Genes: dapB (EIB74_13620, A0A3G8Y9W7)
  (S)-2,3,4,5-tetrahydrodipicolinate + NAD(+) + H2O = (2S,4S)-4-hydroxy-2,3,4,5-tetrahydrodipicolinate + NADH + H(+) [RHEA:35323]
  (S)-2,3,4,5-tetrahydrodipicolinate + NADP(+) + H2O = (2S,4S)-4-hydroxy-2,3,4,5-tetrahydrodipicolinate + NADPH + H(+) [RHEA:35331]

Sub-pathway: DL-2,6-diaminopimelate from LL-2,6-diaminopimelate
Step 1 of 1: diaminopimelate epimerase (EC 5.1.1.7). Genes: dapF (EIB74_05385, A0A3G8Y241)
  (2S,6S)-2,6-diaminopimelate = meso-2,6-diaminopimelate [RHEA:15393]

Sub-pathway: L-lysine from DL-2,6-diaminopimelate
Step 1 of 1: diaminopimelate decarboxylase (EC 4.1.1.20). Genes: lysA (EIB74_02675, A0A3G8ZF03)
  meso-2,6-diaminopimelate + H(+) = L-lysine + CO2 [RHEA:15101]

Pathway: L-lysine biosynthesis via DAP pathway (amino-acid biosynthesis) in Epilithonimonas vandammei.
